Cell cycle organisation > DNA replication > maturation
Brassica rapa, MapMan bin assignment (PLAZA 5.0)

Identifier: 13.2.4
Parent bin: Cell cycle organisation > DNA replication
Child terms with annotated genes: Cell cycle organisation > DNA replication > maturation > ribonuclease H2 complex (4); Cell cycle organisation > DNA replication > maturation > flap structure-specific endonuclease (FEN1) (1); Cell cycle organisation > DNA replication > maturation > DNA ligase (LIG1) (2); Cell cycle organisation > DNA replication > maturation > auxiliary factor (JHS1/DNA2) (1)

Cell cycle organisation > DNA replication > maturation > ribonuclease H2 complex (4):
- BraA01t01146Z
- BraA03t14319Z
- BraA04t17544Z
- BraA05t19661Z

Cell cycle organisation > DNA replication > maturation > flap structure-specific endonuclease (FEN1) (1):
- BraA06t26613Z

Cell cycle organisation > DNA replication > maturation > DNA ligase (LIG1) (2):
BraA09t41940Z, BraA06t23726Z

Cell cycle organisation > DNA replication > maturation > auxiliary factor (JHS1/DNA2) (1):
- BraA09t41917Z
